One subsystem of ecModel (Yeast-Species-GEMs, ec_Saccharomyces_cerevisiae_GEM), a genome-scale metabolic model of Saccharomyces cerevisiae S288C: 18 reactions and 7 genes.

1. phosphofructokinase (arm)
   ATP + D-fructose 6-phosphate → pmet_r_0886  (cytoplasm)
   Genes: PFK1 [YGR240C] or PFK2 [YMR205C]

2. phosphofructokinase (No1)
   pmet_r_0886 + 7.7809e-07 prot_P16861 → ADP + D-fructose 1,6-bisphosphate + H+  (cytoplasm)
   Genes: PFK1 [YGR240C]

3. phosphofructokinase (No2)
   pmet_r_0886 + 7.7809e-07 prot_P16862 → ADP + D-fructose 1,6-bisphosphate + H+  (cytoplasm)
   Genes: PFK2 [YMR205C]

4. phosphofructokinase (s7p) (arm)
   ATP + sedoheptulose 7-phosphate → pmet_r_0887  (cytoplasm)
   Genes: PFK1 [YGR240C] or PFK2 [YMR205C]

5. phosphofructokinase (s7p) (No1)
   7.7809e-07 prot_P16861 + pmet_r_0887 → ADP + H+ + sedoheptulose 1,7-bisphosphate  (cytoplasm)
   Genes: PFK1 [YGR240C]

6. phosphofructokinase (s7p) (No2)
   7.7809e-07 prot_P16862 + pmet_r_0887 → ADP + H+ + sedoheptulose 1,7-bisphosphate  (cytoplasm)
   Genes: PFK2 [YMR205C]

7. enolase (arm)
   2-phospho-D-glyceric acid → pmet_r_0366  (cytoplasm)
   Genes: ENO1 [YGR254W] or ENO2 [YHR174W] or ERR3 [YMR323W] or ERR1 [YOR393W] or ERR2 [YPL281C]

8. enolase (No1)
   pmet_r_0366 + 1.2077e-06 prot_P00924 → H2O + phosphoenolpyruvate  (cytoplasm)
   Genes: ENO1 [YGR254W]

9. enolase (reversible) (arm)
   H2O + phosphoenolpyruvate → pmet_r_0366_REV  (cytoplasm)
   Genes: ENO1 [YGR254W] or ENO2 [YHR174W] or ERR3 [YMR323W] or ERR1 [YOR393W] or ERR2 [YPL281C]

10. enolase (reversible) (No1)
   8.1531e-06 prot_P00924 + pmet_r_0366_REV → 2-phospho-D-glyceric acid  (cytoplasm)
   Genes: ENO1 [YGR254W]

11. enolase (reversible) (No2)
   8.1531e-06 prot_P00925 + pmet_r_0366_REV → 2-phospho-D-glyceric acid  (cytoplasm)
   Genes: ENO2 [YHR174W]

12. enolase (reversible) (No3)
   8.1531e-06 prot_P42222 + pmet_r_0366_REV → 2-phospho-D-glyceric acid  (cytoplasm)
   Genes: ERR3 [YMR323W]

13. enolase (reversible) (No4)
   8.1531e-06 prot_P0CX10 + pmet_r_0366_REV → 2-phospho-D-glyceric acid  (cytoplasm)
   Genes: ERR1 [YOR393W]

14. enolase (reversible) (No5)
   8.1531e-06 prot_P0CX11 + pmet_r_0366_REV → 2-phospho-D-glyceric acid  (cytoplasm)
   Genes: ERR2 [YPL281C]

15. enolase (No2)
   pmet_r_0366 + 1.2077e-06 prot_P00925 → H2O + phosphoenolpyruvate  (cytoplasm)
   Genes: ENO2 [YHR174W]

16. enolase (No3)
   pmet_r_0366 + 1.2077e-06 prot_P42222 → H2O + phosphoenolpyruvate  (cytoplasm)
   Genes: ERR3 [YMR323W]

17. enolase (No4)
   pmet_r_0366 + 1.2077e-06 prot_P0CX10 → H2O + phosphoenolpyruvate  (cytoplasm)
   Genes: ERR1 [YOR393W]

18. enolase (No5)
   pmet_r_0366 + 1.2077e-06 prot_P0CX11 → H2O + phosphoenolpyruvate  (cytoplasm)
   Genes: ERR2 [YPL281C]

Genes: ENO1, ENO2, ERR3, ERR1, ERR2, PFK1, PFK2

Subsystem: RNA degradation